# Vitamin B6 metabolism - Methylomarinum roseum
KEGG pathway mech00750
Organism: Methylomarinum roseum (Prokaryotes > Bacteria > other Gammaproteobacteria > Methylomarinum)
Genes are placed on KEGG's reference pathway by orthology. The organism may not use every step.
Class: Metabolism > Metabolism of cofactors and vitamins

## Pyridoxal phosphate biosynthesis, erythrose-4P => pyridoxal-P (module M00124, partly present)
1) D-Erythrose 4-phosphate <=> 4-Phospho-D-erythronate. Reaction R01825. No gene is listed for this step.
2) 4-Phospho-D-erythronate <=> 2-Oxo-3-hydroxy-4-phosphobutanoate. Reaction R04210. No gene is listed for this step.
3) 2-Oxo-3-hydroxy-4-phosphobutanoate <=> O-Phospho-4-hydroxy-L-threonine. O-Phospho-4-hydroxy-L-threonine + 2-Oxoglutarate <=> 2-Oxo-3-hydroxy-4-phosphobutanoate + L-Glutamate (R05085, EC 2.6.1.52). Catalysed by phosphoserine aminotransferase: serC (Q9L42_015460).
4) O-Phospho-4-hydroxy-L-threonine => 2-Amino-3-oxo-4-phosphonooxybutyrate. O-Phospho-4-hydroxy-L-threonine + NAD+ <=> 2-Amino-3-oxo-4-phosphonooxybutyrate + NADH + H+ (R05681, EC 1.1.1.262). Catalysed by 4-hydroxythreonine-4-phosphate dehydrogenase: pdxA (Q9L42_010580).
5) 2-Amino-3-oxo-4-phosphonooxybutyrate => 3-Amino-2-oxopropyl phosphate. 2-Amino-3-oxo-4-phosphonooxybutyrate <=> 3-Amino-2-oxopropyl phosphate + CO2 (R07406, EC 1.1.1.262). Catalysed by 4-hydroxythreonine-4-phosphate dehydrogenase: pdxA.
6) 3-Amino-2-oxopropyl phosphate => Pyridoxine phosphate. 3-Amino-2-oxopropyl phosphate + 1-Deoxy-D-xylulose 5-phosphate <=> Pyridoxine phosphate + Orthophosphate + 2 H2O (R05838, EC 2.6.99.2). Catalysed by pyridoxine 5-phosphate synthase: pdxJ (Q9L42_016535).
7) Pyridoxine phosphate => Pyridoxal phosphate. Reaction R00278. No gene is listed for this step.

## Further reactions
  O-Phospho-4-hydroxy-L-threonine => 4-Hydroxy-L-threonine. O-Phospho-4-hydroxy-L-threonine + H2O <=> 4-Hydroxy-L-threonine + Orthophosphate (R05086, EC 4.2.3.1). Catalysed by threonine synthase: thrC (Q9L42_013180).
